Organism: Zoysia japonica ssp. nagirizaki
Source: MapMan bin assignment (PLAZA 5.0)

Genes assigned to this bin (3):
- Zjn_sc00049.1.g01720.1.sm.mkhc
- Zjn_sc00067.1.g02620.1.sm.mkhc
- Zjn_sc00053.1.g02640.1.am.mkhc

MapMan bin: Enzyme classification > EC_1 oxidoreductases > EC_1.8 oxidoreductase acting on sulfur group of donor
Identifier: 50.1.8
Parent bin: Enzyme classification > EC_1 oxidoreductases
